Chorismate biosynthesis in Paraburkholderia sprentiae WSM5005

Class: Metabolic intermediate biosynthesis. Proteins placed by automatic annotation (unreviewed entries).

Sub-pathway: chorismate from D-erythrose 4-phosphate and phosphoenolpyruvate
Step 1 of 7: 3-deoxy-7-phosphoheptulonate synthase (EC 2.5.1.54). Genes: aroG (BJG93_10430, A0A1I9YL39), BJG93_24650 (A0A1I9YQP7)
  D-erythrose 4-phosphate + phosphoenolpyruvate + H2O = 7-phospho-2-dehydro-3-deoxy-D-arabino-heptonate + phosphate [RHEA:14717]
Step 2 of 7: 3-dehydroquinate synthase (EC 4.2.3.4). Genes: aroB (BJG93_14245, A0A1I9YJE4)
  7-phospho-2-dehydro-3-deoxy-D-arabino-heptonate = 3-dehydroquinate + phosphate [RHEA:21968]
Step 3 of 7: 3-dehydroquinate dehydratase (EC 4.2.1.10). Genes: aroQ (BJG93_15230, A0A1I9YJW3), aroQ (BJG93_21340, A0A1I9YNT0), aroQ (BJG93_24230, A0A1I9YQI5)
  3-dehydroquinate = 3-dehydroshikimate + H2O [RHEA:21096]
Step 4 of 7: shikimate dehydrogenase (NADP(+)) (EC 1.1.1.25). Genes: aroE (BJG93_15260, A0A1I9YJW9), aroE (BJG93_24235, A0A1L1PHM2)
  shikimate + NADP(+) = 3-dehydroshikimate + NADPH + H(+) [RHEA:17737]
Step 5 of 7: shikimate kinase (EC 2.7.1.71). Genes: aroK (BJG93_02480, A0A1I9YDK0), aroK (BJG93_14240, A0A1I9YJE3)
  shikimate + ATP = 3-phosphoshikimate + ADP + H(+) [RHEA:13121]
Step 7 of 7: chorismate synthase (EC 4.2.3.5). Genes: aroC (BJG93_02315, A0A1I9YDH3)
  5-O-(1-carboxyvinyl)-3-phosphoshikimate = chorismate + phosphate [RHEA:21020]
